Organism: Catellicoccus marimammalium M35/04/3. Proteins placed by automatic annotation (unreviewed entries).

Member: formate--tetrahydrofolate ligase (EC 6.3.4.3). Genes: fhs (C683_0620, K8Z8C0)
  (6S)-5,6,7,8-tetrahydrofolate + formate + ATP = (6R)-10-formyltetrahydrofolate + ADP + phosphate [RHEA:20221]
Member: methenyltetrahydrofolate cyclohydrolase (EC 3.5.4.9); methylenetetrahydrofolate dehydrogenase (NADP(+)) (EC 1.5.1.5). Genes: folD (C683_0707, K8ZP65)
  (6R)-5,10-methenyltetrahydrofolate + H2O = (6R)-10-formyltetrahydrofolate + H(+) [RHEA:23700]
  (6R)-5,10-methylene-5,6,7,8-tetrahydrofolate + NADP(+) = (6R)-5,10-methenyltetrahydrofolate + NADPH [RHEA:22812]

Pathway: tetrahydrofolate interconversion (one-carbon metabolism) in Catellicoccus marimammalium M35/04/3.
